Pathway: Peptidoglycan biosynthesis - Gemella morbillorum
KEGG pathway gmo00550
Organism: Gemella morbillorum (Prokaryotes > Bacteria > Bacilli > Gemella)
Projected from a reference pathway through KEGG orthologs, so not all of it need apply to this organism.
Class: Metabolism > Glycan biosynthesis and metabolism

Peptidoglycan is a macromolecule made of long aminosugar strands cross-linked by short peptides. It forms the cell wall in bacteria surrounding the cytoplasmic membrane. The glycan strands are typically comprised of repeating N-acetylglucosamine (GlcNAc) and N-acetylmuramic acid (MurNAc) disaccharides. Each MurNAc is linked to a peptide of three to five amino acid residues. Disaccharide subunits are first assembled on the cytoplasmic side of the bacterial membrane on a polyisoprenoid anchor (lipid I and II). Polymerization of disaccharide subunits by transglycosylases and cross-linking of glycan strands by transpeptidases occur on the other side of the membrane. Bacterial cell wall biosynthesis inhibitors form a major class of antibiotics.

## Reactions
* UDP-N-acetyl-alpha-D-glucosamine => UDP-N-acetyl-3-(1-carboxyvinyl)-D-glucosamine. Phosphoenolpyruvate + UDP-N-acetyl-alpha-D-glucosamine <=> UDP-N-acetyl-3-(1-carboxyvinyl)-D-glucosamine + Orthophosphate (R00660, EC 2.5.1.7). Catalysed by UDP-N-acetylglucosamine 1-carboxyvinyltransferase: murAA (NCTC11323_01423).
* UDP-N-acetyl-3-(1-carboxyvinyl)-D-glucosamine => UDP-N-acetylmuramate. UDP-N-acetylmuramate + NAD+ <=> UDP-N-acetyl-3-(1-carboxyvinyl)-D-glucosamine + NADH + H+ (R03191, EC 1.3.1.98). Catalysed by UDP-N-acetylmuramate dehydrogenase: murB (NCTC11323_00603).
* UDP-N-acetylmuramate => UDP-N-acetylmuramoyl-L-alanine. ATP + UDP-N-acetylmuramate + L-Alanine <=> ADP + Orthophosphate + UDP-N-acetylmuramoyl-L-alanine (R03193, EC 6.3.2.8). Catalysed by UDP-N-acetylmuramate--alanine ligase: murC (NCTC11323_01500).
* UDP-N-acetylmuramoyl-L-alanine => UDP-N-acetylmuramoyl-L-alanyl-D-glutamate. ATP + UDP-N-acetylmuramoyl-L-alanine + D-Glutamate <=> ADP + Orthophosphate + UDP-N-acetylmuramoyl-L-alanyl-D-glutamate (R02783, EC 6.3.2.9). Catalysed by UDP-N-acetylmuramoylalanine--D-glutamate ligase: murD (NCTC11323_01093).
* UDP-N-acetylmuramoyl-L-alanyl-D-glutamate => UDP-N-acetylmuramoyl-L-alanyl-gamma-D-glutamyl-L-lysine. ATP + UDP-N-acetylmuramoyl-L-alanyl-D-glutamate + L-Lysine <=> ADP + Orthophosphate + UDP-N-acetylmuramoyl-L-alanyl-gamma-D-glutamyl-L-lysine (R02786, EC 6.3.2.7). Catalysed by UDP-N-acetylmuramoyl-L-alanyl-D-glutamate-L-lysine ligase: murE (NCTC11323_01073).
* UDP-N-acetylmuramoyl-L-alanyl-gamma-D-glutamyl-L-lysine + D-Alanyl-D-alanine => UDPMurNAc(oyl-L-Ala-D-gamma-Glu-L-Lys-D-Ala-D-Ala). ATP + UDP-N-acetylmuramoyl-L-alanyl-gamma-D-glutamyl-L-lysine + D-Alanyl-D-alanine <=> ADP + Orthophosphate + UDPMurNAc(oyl-L-Ala-D-gamma-Glu-L-Lys-D-Ala-D-Ala) (R04573, EC 6.3.2.10). Catalysed by UDP-N-acetylmuramoyl-tripeptide--D-alanyl-D-alanine ligase: murF (NCTC11323_00757).
* UDPMurNAc(oyl-L-Ala-D-gamma-Glu-L-Lys-D-Ala-D-Ala) + di-trans,poly-cis-Undecaprenyl phosphate => MurAc(oyl-L-Ala-D-gamma-Glu-L-Lys-D-Ala-D-Ala)-diphospho-undecaprenol. UDPMurNAc(oyl-L-Ala-D-gamma-Glu-L-Lys-D-Ala-D-Ala) + di-trans,poly-cis-Undecaprenyl phosphate <=> UMP + MurAc(oyl-L-Ala-D-gamma-Glu-L-Lys-D-Ala-D-Ala)-diphospho-undecaprenol (R05629, EC 2.7.8.13). Catalysed by phospho-N-acetylmuramoyl-pentapeptide-transferase: mraY (NCTC11323_01094).
* MurAc(oyl-L-Ala-D-gamma-Glu-L-Lys-D-Ala-D-Ala)-diphospho-undecaprenol => Undecaprenyl-diphospho-N-acetylmuramoyl-(N-acetylglucosamine)-L-alanyl-gamma-D-glutamyl-L-lysyl-D-alanyl-D-alanine. MurAc(oyl-L-Ala-D-gamma-Glu-L-Lys-D-Ala-D-Ala)-diphospho-undecaprenol + UDP-N-acetyl-alpha-D-glucosamine <=> Undecaprenyl-diphospho-N-acetylmuramoyl-(N-acetylglucosamine)-L-alanyl-gamma-D-glutamyl-L-lysyl-D-alanyl-D-alanine + UDP (R05662, EC 2.4.1.227). Catalysed by UDP-N-acetylglucosamine--N-acetylmuramyl-(pentapeptide) pyrophosphoryl-undecaprenol N-acetylglucosamine transferase: murG (NCTC11323_00538).
* Undecaprenyl-diphospho-N-acetylmuramoyl-(N-acetylglucosamine)-L-alanyl-gamma-D-glutamyl-L-lysyl-D-alanyl-D-alanine => Undecaprenyl-diphospho-N-acetylmuramoyl-(N-acetylglucosamine)-L-alanyl-D-isoglutaminyl-L-lysyl-D-alanyl-D-alanine. ATP + Undecaprenyl-diphospho-N-acetylmuramoyl-(N-acetylglucosamine)-L-alanyl-gamma-D-glutamyl-L-lysyl-D-alanyl-D-alanine + Ammonia <=> ADP + Orthophosphate + Undecaprenyl-diphospho-N-acetylmuramoyl-(N-acetylglucosamine)-L-alanyl-D-isoglutaminyl-L-lysyl-D-alanyl-D-alanine (R05030, EC 6.3.5.13). Catalysed by lipid II isoglutaminyl synthase (glutamine-hydrolysing): NCTC11323_00844; lipid II isoglutaminyl synthase (glutamine-hydrolysing): NCTC11323_00843.
* Undecaprenyl-diphospho-N-acetylmuramoyl-(N-acetylglucosamine)-L-alanyl-gamma-D-glutamyl-L-lysyl-D-alanyl-D-alanine => Undecaprenyl-diphospho-N-acetylmuramoyl-(N-acetylglucosamine)-L-alanyl-gamma-D-glutamyl-L-lysyl-(L-alanyl)-D-alanyl-D-alanine. L-Alanyl-tRNA + Undecaprenyl-diphospho-N-acetylmuramoyl-(N-acetylglucosamine)-L-alanyl-gamma-D-glutamyl-L-lysyl-D-alanyl-D-alanine <=> tRNA(Ala) + Undecaprenyl-diphospho-N-acetylmuramoyl-(N-acetylglucosamine)-L-alanyl-gamma-D-glutamyl-L-lysyl-(L-alanyl)-D-alanyl-D-alanine (R08779, EC 2.3.2.10). Catalysed by serine/alanine adding enzyme: femB_1 (NCTC11323_00057).
* UDP-N-acetylmuramoyl-L-alanyl-gamma-D-glutamyl-meso-2,6-diaminopimelate + D-Alanyl-D-alanine => UDP-N-acetylmuramoyl-L-alanyl-D-glutamyl-6-carboxy-L-lysyl-D-alanyl-D-alanine. ATP + UDP-N-acetylmuramoyl-L-alanyl-gamma-D-glutamyl-meso-2,6-diaminopimelate + D-Alanyl-D-alanine <=> ADP + Orthophosphate + UDP-N-acetylmuramoyl-L-alanyl-D-glutamyl-6-carboxy-L-lysyl-D-alanyl-D-alanine (R04617, EC 6.3.2.10). Catalysed by UDP-N-acetylmuramoyl-tripeptide--D-alanyl-D-alanine ligase: murF.
* UDP-N-acetylmuramoyl-L-alanyl-D-glutamyl-6-carboxy-L-lysyl-D-alanyl-D-alanine + di-trans,poly-cis-Undecaprenyl phosphate => Undecaprenyl-diphospho-N-acetylmuramoyl-L-alanyl-D-glutamyl-meso-2,6-diaminopimeloyl-D-alanyl-D-alanine. UDP-N-acetylmuramoyl-L-alanyl-D-glutamyl-6-carboxy-L-lysyl-D-alanyl-D-alanine + di-trans,poly-cis-Undecaprenyl phosphate <=> UMP + Undecaprenyl-diphospho-N-acetylmuramoyl-L-alanyl-D-glutamyl-meso-2,6-diaminopimeloyl-D-alanyl-D-alanine (R05630, EC 2.7.8.13). Catalysed by phospho-N-acetylmuramoyl-pentapeptide-transferase: mraY.
* Undecaprenyl-diphospho-N-acetylmuramoyl-L-alanyl-D-glutamyl-meso-2,6-diaminopimeloyl-D-alanyl-D-alanine => Undecaprenyl-diphospho-N-acetylmuramoyl-(N-acetylglucosamine)-L-alanyl-D-glutamyl-meso-2,6-diaminopimeloyl-D-alanyl-D-alanine. Undecaprenyl-diphospho-N-acetylmuramoyl-L-alanyl-D-glutamyl-meso-2,6-diaminopimeloyl-D-alanyl-D-alanine + UDP-N-acetyl-alpha-D-glucosamine <=> Undecaprenyl-diphospho-N-acetylmuramoyl-(N-acetylglucosamine)-L-alanyl-D-glutamyl-meso-2,6-diaminopimeloyl-D-alanyl-D-alanine + UDP (R05032, EC 2.4.1.227). Catalysed by UDP-N-acetylglucosamine--N-acetylmuramyl-(pentapeptide) pyrophosphoryl-undecaprenol N-acetylglucosamine transferase: murG.
* UDP-N-acetyl-3-(1-carboxyvinyl)-D-glucosamine => UDP-N-acetylmuramate. UDP-N-acetylmuramate + NADP+ <=> UDP-N-acetyl-3-(1-carboxyvinyl)-D-glucosamine + NADPH + H+ (R03192, EC 1.3.1.98). Catalysed by UDP-N-acetylmuramate dehydrogenase: murB.
* D-Alanine <=> D-Alanyl-D-alanine. ATP + 2 D-Alanine <=> ADP + Orthophosphate + D-Alanyl-D-alanine (R01150, EC 6.3.2.4). Catalysed by D-alanine-D-alanine ligase: ddl (NCTC11323_00758).
* trans,trans-Farnesyl diphosphate => di-trans,poly-cis-Undecaprenyl diphosphate. trans,trans-Farnesyl diphosphate + 8 Isopentenyl diphosphate <=> di-trans,poly-cis-Undecaprenyl diphosphate + 8 Diphosphate (R06447, EC 2.5.1.31). Catalysed by undecaprenyl diphosphate synthase: uppS (NCTC11323_00549).

## Other genes on the map
* ponA_1 (NCTC11323_01260): Penicillin-binding protein 1A/1B [K05366; EC 2.4.99.28, 3.4.16.4]
* ponA_2 (NCTC11323_01427): Penicillin-binding protein 1A/1B [K05366; EC 2.4.99.28, 3.4.16.4]
* ftsW (NCTC11323_00587): Cell division protein FtsW [K03588; EC 2.4.99.28]
* rodA (NCTC11323_00413): Rod shape-determining protein RodA [K05837; EC 2.4.99.28]
* NCTC11323_00161: D-alanyl-D-alanine carboxypeptidase [K07258; EC 3.4.16.4]
* pbpX (NCTC11323_01095): Penicillin-binding protein 2x [K12552; EC 3.4.-.-]
* pbpD (NCTC11323_00209): Penicillin-binding protein 4 precursor [K03693]
